EMBL GEMs Streptomyces flavovariabilis NRRL B 16367: Arginine and proline metabolism
Organism: Streptomyces flavovariabilis NRRL B 16367
42 reactions and 46 genes.
The model file names no subsystems; reactions are grouped by the subsystem or pathway that their identifiers have in BiGG, VMH, KEGG or MetaCyc, so a group may be only a fragment of its pathway.

1. Acetylornithine deacetylase (ACODA), EC 3.5.1.16
   N2-Acetyl-L-ornithine + H2O => Acetate + Ornithine  (cytosol)
   Genes: WP_031139283.1

2. Ornithine carbamoyltransferase (OCBT), EC 2.1.3.3
   Carbamoyl phosphate + Ornithine <=> L-Citrulline + H+ + Phosphate  (cytosol)
   Genes: WP_031134623.1

3. Argininosuccinate synthase (ARGSS), EC 6.3.4.5
   L-Aspartate + ATP + L-Citrulline => AMP + N(omega)-(L-Arginino)succinate + H+ + Diphosphate  (cytosol)
   Genes: WP_031134106.1

4. Argininosuccinate lyase (ARGSL), EC 4.3.2.1
   N(omega)-(L-Arginino)succinate <=> L-Arginine + Fumarate  (cytosol)
   Genes: WP_031134106.1 or WP_031142089.1

5. Arginine decarboxylase (ARGDC), EC 4.1.1.19
   L-Arginine + H+ => Agmatine + CO2  (cytosol)
   Genes: WP_031135067.1 or WP_031141542.1

6. Agmatinase (AGMT), EC 3.5.3.11
   Agmatine + H2O => Putrescine + Urea  (cytosol)
   Genes: WP_030838119.1 or WP_031135095.1

7. Putrescine Transaminase (PTRCTA), EC 2.6.1.82
   2-Oxoglutarate + Putrescine => 4-Aminobutanal + L-Glutamate  (cytosol)
   Genes: WP_031135155.1 or WP_031142194.1

8. Aminobutyraldehyde dehydrogenase (ABUTD), EC 1.2.1.3
   4-Aminobutanal + H2O + NAD+ => 4-Aminobutanoate + 2 H+ + NADH  (cytosol)
   Genes: WP_031132803.1 or WP_031133297.1 or WP_031138238.1 or WP_031140340.1

9. 4-aminobutyrate transaminase (ABTA), EC 2.6.1.19
   4-Aminobutanoate + 2-Oxoglutarate => L-Glutamate + Succinic semialdehyde  (cytosol)
   Genes: WP_031138275.1 or WP_031142194.1

10. N-acetylglutamate synthase (ACGS), EC 2.3.1.1
   Acetyl-CoA + L-Glutamate => N-Acetyl-L-glutamate + CoA + H+  (cytosol)
   Genes: WP_031137692.1 or WP_031140257.1 or WP_031142073.1

11. Acetylglutamate kinase (ACGK), EC 2.7.2.8
   N-Acetyl-L-glutamate + ATP => N-Acetyl-L-glutamyl 5-phosphate + ADP  (cytosol)
   Genes: WP_031142075.1

12. N-acetyl-g-glutamyl-phosphate reductase (AGPR), EC 1.2.1.38
   N-Acetyl-L-glutamate 5-semialdehyde + NADP+ + Phosphate <=> N-Acetyl-L-glutamyl 5-phosphate + H+ + NADPH  (cytosol)
   Genes: WP_031142071.1

13. Acetylornithine transaminase (ACOTA), EC 2.6.1.11
   N2-Acetyl-L-ornithine + 2-Oxoglutarate <=> N-Acetyl-L-glutamate 5-semialdehyde + L-Glutamate  (cytosol)
   Genes: WP_031135155.1 or WP_031142077.1

14. N-acetylornithine deacetylase (NACODA)
   N-Acetyl-L-glutamate 5-semialdehyde + H2O => Acetate + L-Glutamate 5-semialdehyde  (cytosol)
   Genes: WP_031139283.1

15. L-glutamate 5-semialdehyde dehydratase (spontaneous) (G5SADs)
   L-Glutamate 5-semialdehyde => 1-Pyrroline-5-carboxylate + H+ + H2O  (cytosol)
   Genes: none (spontaneous)

16. 1-pyrroline-5-carboxylate dehydrogenase (P5CD), EC 1.5.1.12
   1-Pyrroline-5-carboxylate + 2 H2O + NAD+ => L-Glutamate + H+ + NADH  (cytosol)
   Genes: WP_031138019.1

17. Glutamate 5-kinase (GLU5K), EC 2.7.2.11
   ATP + L-Glutamate => ADP + L-Glutamate 5-phosphate  (cytosol)
   Genes: WP_031130914.1

18. Glutamate-5-semialdehyde dehydrogenase (G5SD), EC 1.2.1.41
   L-Glutamate 5-phosphate + H+ + NADPH => L-Glutamate 5-semialdehyde + NADP+ + Phosphate  (cytosol)
   Genes: WP_031130917.1

19. Glutamate 5 semialdehyde dehydrogenase (G5SD2), EC 1.2.1.41
   L-Glutamate 5-phosphate + H+ + NADH => L-Glutamate 5-semialdehyde + NAD+ + Phosphate  (cytosol)
   Genes: WP_031130917.1

20. 2-keto-4-methylthiobutyrate transamination (UNK3), EC 2.6.1.5, 2.6.1.57
   L-Glutamate + 2-keto-4-methylthiobutyrate => 2-Oxoglutarate + L-Methionine  (cytosol)
   Genes: WP_031132484.1

21. Ornithine transaminase (ORNTA), EC 2.6.1.13
   2-Oxoglutarate + Ornithine => L-Glutamate + L-Glutamate 5-semialdehyde  (cytosol)
   Genes: WP_031135155.1 or WP_031137089.1

22. Pyrroline-5-carboxylate reductase (P5CR), EC 1.5.1.2
   1-Pyrroline-5-carboxylate + 2 H+ + NADPH => NADP+ + L-Proline  (cytosol)
   Genes: WP_031140184.1

23. Proline dehydrogenase (PROD2), EC 1.5.99.8
   FAD + L-Proline => 1-Pyrroline-5-carboxylate + FADH2 + H+  (cytosol)
   Genes: WP_031138017.1

24. Pyrroline-5-carboxylate reductase(nadh) (P5CRx), EC 1.5.99.8
   1-Pyrroline-5-carboxylate + 2 H+ + NADH => NAD+ + L-Proline  (cytosol)
   Genes: WP_031140184.1

25. Succinate-semialdehyde dehydrogenase (NAD) (SSALx), EC 1.2.1.24
   H2O + NAD+ + Succinic semialdehyde => 2 H+ + NADH + Succinate  (cytosol)
   Genes: WP_031134161.1 or WP_031142198.1 or WP_031144573.1 or (WP_031133041.1 and WP_031137124.1)

26. Succinate-semialdehyde dehydrogenase (NADP) (SSALy), EC 1.2.1.79
   H2O + NADP+ + Succinic semialdehyde => 2 H+ + NADPH + Succinate  (cytosol)
   Genes: WP_031133041.1 or WP_031137124.1 or WP_031141631.1 or WP_031142198.1 or WP_031144573.1 or (WP_031133041.1 and WP_031137124.1)

27. Spermidine synthase (SPMS), EC 2.5.1.16
   S-Adenosylmethioninamine + Putrescine => 5-Methylthioadenosine + H+ + Spermidine  (cytosol)
   Genes: WP_031140595.1 or WP_031142420.1

28. 5  methylthioadenosine phosphorylase (MTAP), EC 2.4.2.28
   5-Methylthioadenosine + Phosphate => Adenine + 5-Methylthio-5-deoxy-D-ribose 1-phosphate  (cytosol)
   Genes: WP_031138750.1

29. 5-methylthioribose-1-phosphate isomerase (MTRI), EC 5.3.1.23
   5-Methylthio-5-deoxy-D-ribose 1-phosphate <=> 5-Methylthio-5-deoxy-D-ribulose 1-phosphate  (cytosol)
   Genes: WP_031139894.1 or WP_031143008.1

30. 5-Methylthio-5-deoxy-D-ribulose 1-phosphate dehydratase (MDRPD), EC 4.2.1.109
   5-Methylthio-5-deoxy-D-ribulose 1-phosphate => H2O + 2,3-diketo-5-methylthio-1-phosphopentane  (cytosol)

31. 2,3-diketo-5-methylthio-1-phosphopentane degradation reaction (DKMPPD)
   H2O + O2 + 2,3-diketo-5-methylthio-1-phosphopentane => Formate + 2 H+ + Phosphate + 2-keto-4-methylthiobutyrate  (cytosol)

32. 2,3-diketo-5-methylthio-1-phosphopentane degradation reaction (DKMPPD3)
   3 H2O + 2 NAD+ + 2,3-diketo-5-methylthio-1-phosphopentane => Formate + 4 H+ + 2 NADH + Phosphate + 2-keto-4-methylthiobutyrate  (cytosol)

33. L Arginine pyruvate transaminase (ARUH), EC 2.6.1.84
   L-Arginine + Pyruvate <=> L-Alanine + 2-Oxoarginine  (cytosol)
   Genes: WP_031140891.1

34. Oxoarginine decarboxylase (OARGDC), EC 4.1.1.75
   H+ + 2-Oxoarginine => CO2 + 4-Guanidinobutanal  (cytosol)
   Genes: WP_031130532.1

35. 4 Guanidinobutanoate (GDBTALDH), EC 1.2.1.54
   H2O + NAD+ + 4-Guanidinobutanal => 2 H+ + NADH + 4 Guanidinobutanoate  (cytosol)
   Genes: WP_031133467.1

36. 4-Guanidinobutanoate amidinohydrolase (GUDBUTNAH), EC 3.5.3.7
   H2O + 4 Guanidinobutanoate => 4-Aminobutanoate + Urea  (cytosol)
   Genes: WP_030838119.1

37. Ornithine cyclodeaminase (ORNCD), EC 4.3.1.12
   Ornithine => Ammonium + L-Proline  (cytosol)
   Genes: WP_031130765.1

38. Ornithine Decarboxylase (ORNDC), EC 4.1.1.17
   H+ + Ornithine => CO2 + Putrescine  (cytosol)
   Genes: WP_031141542.1

39. Adenosylmethionine decarboxylase (ADMDC), EC 4.1.1.50
   S-Adenosyl-L-methionine + H+ => S-Adenosylmethioninamine + CO2  (cytosol)

40. Aminopeptidase (pro-gly) (AMPTASEPG)
   H2O + L-Prolinylglycine => Glycine + L-Proline  (cytosol)
   Genes: WP_031131785.1

41. Carbamoyl-phosphate synthase (glutamine-hydrolysing) (CBPS), EC 6.3.5.5
   2 ATP + L-Glutamine + H2O + Bicarbonate => 2 ADP + Carbamoyl phosphate + L-Glutamate + 2 H+ + Phosphate  (cytosol)
   Genes: WP_031138955.1 or WP_031138956.1

42. 5-methylthioribose kinase (MTRK), EC 2.7.1.100
   5-Methylthio-D-ribose + ATP => ADP + H+ + 5-Methylthio-5-deoxy-D-ribose 1-phosphate  (cytosol)
   Genes: WP_031143008.1

Genes: WP_031138275.1, WP_031142194.1, WP_031132803.1, WP_031133297.1, WP_031138238.1, WP_031140340.1, WP_031142075.1, WP_031137692.1, WP_031140257.1, WP_031142073.1, WP_031139283.1, WP_031135155.1, WP_031142077.1, WP_030838119.1, WP_031135095.1, WP_031142071.1, WP_031131785.1, WP_031135067.1, WP_031141542.1, WP_031134106.1, WP_031142089.1, WP_031140891.1, WP_031138955.1, WP_031138956.1, WP_031130917.1, WP_031133467.1, WP_031130914.1, WP_031138750.1, WP_031139894.1, WP_031143008.1, WP_031130532.1, WP_031134623.1, WP_031130765.1, WP_031137089.1, WP_031138019.1, WP_031140184.1, WP_031138017.1, WP_031140595.1, WP_031142420.1, WP_031134161.1, WP_031142198.1, WP_031144573.1, WP_031133041.1, WP_031137124.1, WP_031141631.1, WP_031132484.1